DUMP biosynthesis in Rodentibacter mrazii

Class: Pyrimidine metabolism. Proteins placed by automatic annotation (unreviewed entries).

Sub-pathway: dUMP from dCTP (dUTP route)
Step 1 of 2: dCTP deaminase (EC 3.5.4.13). Genes: dcd (BKK47_07490, A0A1V3IEH3)
  dCTP + H2O + H(+) = dUTP + NH4(+) [RHEA:22680]
Step 2 of 2: dUTP diphosphatase (EC 3.6.1.23). Genes: dut (BKK47_01550, A0A1V3IIT7)
  dUTP + H2O = dUMP + diphosphate + H(+) [RHEA:10248]
